Organism: Phaseolus vulgaris
Source: CommonbeanCyc enzyme list, placed on PMN pathways by enzyme name (computationally predicted pathway/genome database)

Steps:
1. lupeol + NADPH + dioxygen + H+ => betulin + NADP+ + H2O (EC 1.14.13)
   enzyme: beta-amyrin 28-monooxygenase, encoded by Phvul.002G247300, Phvul.002G302100, Phvul.008G034400, Phvul.002G251200, Phvul.008G034500
2. betulin + NADPH + H+ + dioxygen => betulinic aldehyde + NADP+ + 2 H2O (EC 1.14.19)
   enzyme: beta-amyrin 28-monooxygenase, encoded by Phvul.002G247300, Phvul.002G302100, Phvul.008G034400, Phvul.002G251200, Phvul.008G034500
3. betulinic aldehyde + NADPH + dioxygen => betulinate + NADP+ + H2O (EC 1.14.13)
   enzyme: beta-amyrin 28-monooxygenase, encoded by Phvul.002G247300, Phvul.002G302100, Phvul.008G034400, Phvul.002G251200, Phvul.008G034500

Genes (5): Phvul.002G247300, Phvul.002G302100, Phvul.008G034400, Phvul.002G251200, Phvul.008G034500

The pathway described above is: betulinate biosynthesis

Identifier: PWY-7067
Pathway class: Triterpenoid Biosynthesis
Linked pathways: lupeol -> lupeol biosynthesis
Evidence in the reference record: computational

Summary (from the reference record of this pathway):
Betulinate is a hydroxyl pentacyclic triterpenoic acid that occurs naturally in many plants. As many other triterpenoids betulinate (betulinic acid) has been reported to exhibit a variety of pharmacological effects such as cytotoxic activity [PMID 18835348], activation of insulin secretion in pancreatic β-cells [PMID 14733500], anti-human immunodeficiency virus (HIV) activities [PMID 19520182] and antitumor activity [PMID 20075711] by inducing apoptosis in tumor cells [PMID 15802021]. The cyclization of 2,3-oxidosqualene to form lupeol in this pathway is catalyzed by a oxidosqualene cyclase (lupeol synthase) (see lupeol biosynthesis). A microsomal cytochrome P450-dependent oxidase (CYP716A12) catalyzes a series of oxidation reactions at C-28 of the lupeol backbone which results in the formation of betulinate through the intermediates betulin and probably betulinic aldehyde. The multifunctional lupeol 28-oxidase (CYP716A12) was not only able to carry out the three sequential oxidation steps from lupeol towards betulinate but was also found to catalyze the three-step-oxidation of both α-amyrin to form ursolate (acting as α-amyrin 28-oxidase, see ursolate biosynthesis) and β-amyrin to biosynthesize oleanolate (acting as β-amyrin 28-oxidase, see oleanolate biosynthesis) [PMID 22039103]. Besides the multifunctional Medicago lupeol 28-oxidase another cytochrome P450-dependent oxidase (CYP716A15) has been identified in Vitis vinifera through coexpression analysis and shown to catalyze the same series of oxidations on C-28 of the lupeol core structure to form betulinate [PMID 22039103]. Such multifunctional cytochrome P450's functionalizing substrate backbones with a series of oxidative steps have also been reported in the formation of another triterpenoid, i.e. glycyrrhetinate (see glycyrrhetinate biosynthesis) where β-amyrin 11-oxidase (CYP88D6) and 11-oxo-β-amyrin 30-oxidase (CYP72A154) have been shown to carry out a sequential two (on C-11) and three-step substrate oxidation (on C-30), respectively [PMID 18779566] [PMID 22128119].
